Chlorella Ohadii GEM (fayazsoleymani/c_ohadii_GEM): factor 430 biosynthesis
Organism: Chlorella ohadii
4 reactions and 6 genes.

reaction | equation | compartment | EC | gene rule | PMID
uroporphyrinogen-III (C7)-methyltransferase;uroporphyrin-III (C7)-methyltransferase;S-adenosyl-L-methionine:precorrin-1 C-methyltransferase | precorrin-1 + S-adenosyl-L-methionine → precorrin-2 + S-adenosyl-L-homocysteine | mitochondrion | - | KAI7839770.1 | -
methionine aminopeptidase | L-methionyl-L-cysteinyl-Protein + H2O → N-terminal-L-cysteine + L-methionine | cytoplasm | 3.4.11.18 | KAI7837907.1 or KAI7839261.1 or KAI7844286.1 | -
dihydroceramide 4-desaturase;N-acylsphinganin 4-desaturase | 2 FERROCYTOCHROME-B5 + 2 H+ + oxygen + CPD3DJ-82 → 2 FERRICYTOCHROME-B5 + N-Acylsphingosine + 2 H2O | endoplasmicReticulum | 1.14.19.17 | KAI7840390.1 | -
N-terminal methionine Nalpha-acetyltransferase | acetyl-CoA + L-methionyl-L-glutaminyl-Protein → CoA + N-Ac-L-methionyl-L-glutaminyl-Protein + H+ | cytoplasm | 2.3.1.254 | KAI7837691.1 | -